# Conversion of Succinate to Propanoate (SMP0331557)

Organism: Acinetobacter junii SH205
Category: Metabolite Pathway / Metabolic
Propagated by homology from SMP0002070

## Summary
The enzymes involved in the decarboxylation of succinate to propionate are encoded in the Escherichia coli operon. A CoA transferase reaction is catalyzed by YgfH with succinyl CoA and propionyl CoA donating and succinate and propionate accepting. Sbm, sleeping beauty mutase or methylmalonyl-CoA mutase, is an apoenzyme that is activated by binding of adenosylcobalamin. Sbm catalyzes the methylmalonyl CoA mutase reaction. The metabolic function if this pathway is still unknown.

## Compounds and other labels in the diagram
Adenosylcobalamin; Carbon dioxide; Hydrogen Ion; Propionic acid; Propionyl-CoA; Protein; R-Methylmalonyl-CoA; Succinate; Succinic acid; Succinyl-CoA